Cell cycle organisation > organellar DNA replication > genome stability maintenance > RecA-activity modulator (RecX)
Petunia axillaris, MapMan bin assignment (PLAZA 5.0)

Identifier: 13.5.8.3
Parent bin: Cell cycle organisation > organellar DNA replication > genome stability maintenance

Genes assigned to this bin (1):
- Peaxi162Scf00232g00025
